One subsystem of EMBL GEMs Mycobacterium chubuense NBB4, a genome-scale metabolic model of Mycobacterium chubuense NBB4: 118 reactions and 56 genes.
The model file names no subsystems; reactions are grouped by the subsystem or pathway that their identifiers have in BiGG, VMH, KEGG or MetaCyc, so a group may be only a fragment of its pathway.

- Acetoacetyl-ACP + H+ + Nicotinamide adenine dinucleotide phosphate - reduced <-> (3R)-3-Hydroxyacyl-[acyl-carrier protein] + Nicotinamide adenine dinucleotide phosphate in the cytosol. 3-oxoacyl-[acyl-carrier-protein] reductase (n-C4:0) (EC 1.1.1.100), encoded by WP_014805415.1 or WP_014805768.1 or WP_014805831.1 or WP_014816797.1 or WP_014818055.1 or WP_014818404.1.
- (3R)-3-Hydroxyacyl-[acyl-carrier protein] -> But-2-enoyl-[acyl-carrier protein] + H2O in the cytosol. 3-hydroxyacyl-[acyl-carrier-protein] dehydratase (n-C4:0) (EC 4.2.1.58), no gene assigned.
- But-2-enoyl-[acyl-carrier protein] + H+ + Nicotinamide adenine dinucleotide - reduced -> Butyryl-ACP (n-C4:0ACP) + Nicotinamide adenine dinucleotide in the cytosol. Enoyl-[acyl-carrier-protein] reductase (NADH) (n-C4:0) (EC 2.3.1.-), encoded by WP_014817184.1.
- Butyryl-ACP (n-C4:0ACP) + H+ + Malonyl-[acyl-carrier protein] -> 3-Oxohexanoyl-[acyl-carrier protein] + Acyl carrier protein + CO2 in the cytosol. 3-oxoacyl-[acyl-carrier-protein] synthase (n-C6:0) (EC 2.3.1.86), encoded by WP_014815225.1.
- 3-Oxohexanoyl-[acyl-carrier protein] + H+ + Nicotinamide adenine dinucleotide phosphate - reduced <-> (R)-3-Hydroxyhexanoyl-[acyl-carrier protein] + Nicotinamide adenine dinucleotide phosphate in the cytosol. 3-oxoacyl-[acyl-carrier-protein] reductase (n-C6:0) (EC 2.3.1.86), encoded by WP_014805415.1 or WP_014805768.1 or WP_014805831.1 or WP_014816797.1 or WP_014818055.1 or WP_014818404.1.
- (R)-3-Hydroxyhexanoyl-[acyl-carrier protein] -> H2O + Trans-Hex-2-enoyl-[acyl-carrier protein] in the cytosol. 3-hydroxyacyl-[acyl-carrier-protein] dehydratase (n-C6:0) (EC 4.2.1.59), no gene assigned.
- H+ + Nicotinamide adenine dinucleotide - reduced + Trans-Hex-2-enoyl-[acyl-carrier protein] -> Hexanoyl-ACP (n-C6:0ACP) + Nicotinamide adenine dinucleotide in the cytosol. Enoyl-[acyl-carrier-protein] reductase (NADH) (n-C6:0) (EC 2.3.1.-), encoded by WP_014817184.1.
- H+ + Hexanoyl-ACP (n-C6:0ACP) + Malonyl-[acyl-carrier protein] -> 3-Oxooctanoyl-[acyl-carrier protein] + Acyl carrier protein + CO2 in the cytosol. 3-oxoacyl-[acyl-carrier-protein] synthase (n-C8:0) (EC 2.3.1.86), encoded by WP_014815225.1.
- 3-Oxooctanoyl-[acyl-carrier protein] + H+ + Nicotinamide adenine dinucleotide phosphate - reduced <-> (R)-3-Hydroxyoctanoyl-[acyl-carrier protein] + Nicotinamide adenine dinucleotide phosphate in the cytosol. 3-oxoacyl-[acyl-carrier-protein] reductase (n-C8:0) (EC 2.3.1.86), encoded by WP_014805415.1 or WP_014805768.1 or WP_014805831.1 or WP_014816797.1 or WP_014818055.1 or WP_014818404.1.
- (R)-3-Hydroxyoctanoyl-[acyl-carrier protein] -> H2O + Trans-Oct-2-enoyl-[acyl-carrier protein] in the cytosol. 3-hydroxyacyl-[acyl-carrier-protein] dehydratase (n-C8:0) (EC 4.2.1.59), no gene assigned.
- H+ + Nicotinamide adenine dinucleotide - reduced + Trans-Oct-2-enoyl-[acyl-carrier protein] -> Nicotinamide adenine dinucleotide + Octanoyl-ACP (n-C8:0ACP) in the cytosol. Enoyl-[acyl-carrier-protein] reductase (NADH) (n-C8:0) (EC 2.3.1.-), encoded by WP_014817184.1.
- H+ + Malonyl-[acyl-carrier protein] + Octanoyl-ACP (n-C8:0ACP) -> 3-Oxodecanoyl-[acyl-carrier protein] + Acyl carrier protein + CO2 in the cytosol. 3-oxoacyl-[acyl-carrier-protein] synthase (n-C10:0) (EC 2.3.1.86), encoded by WP_014815225.1.
- 3-Oxodecanoyl-[acyl-carrier protein] + H+ + Nicotinamide adenine dinucleotide phosphate - reduced <-> (R)-3-Hydroxydecanoyl-[acyl-carrier protein] + Nicotinamide adenine dinucleotide phosphate in the cytosol. 3-oxoacyl-[acyl-carrier-protein] reductase (n-C10:0) (EC 2.3.1.86), encoded by WP_014805415.1 or WP_014805768.1 or WP_014805831.1 or WP_014816797.1 or WP_014818055.1 or WP_014818404.1.
- (R)-3-Hydroxydecanoyl-[acyl-carrier protein] -> H2O + Trans-Dec-2-enoyl-[acyl-carrier protein] in the cytosol. 3-hydroxyacyl-[acyl-carrier-protein] dehydratase (n-C10:0) (EC 4.2.1.59), no gene assigned.
- H+ + Nicotinamide adenine dinucleotide - reduced + Trans-Dec-2-enoyl-[acyl-carrier protein] -> Decanoyl-ACP (n-C10:0ACP) + Nicotinamide adenine dinucleotide in the cytosol. Enoyl-[acyl-carrier-protein] reductase (NADH) (n-C10:0) (EC 2.3.1.-), encoded by WP_014817184.1.
- Decanoyl-ACP (n-C10:0ACP) + H+ + Malonyl-[acyl-carrier protein] -> 3-Oxododecanoyl-[acyl-carrier protein] + Acyl carrier protein + CO2 in the cytosol. 3-oxoacyl-[acyl-carrier-protein] synthase (n-C12:0) (EC 2.3.1.86), encoded by WP_014815225.1.
- 3-Oxododecanoyl-[acyl-carrier protein] + H+ + Nicotinamide adenine dinucleotide phosphate - reduced <-> (R)-3-Hydroxydodecanoyl-[acyl-carrier protein] + Nicotinamide adenine dinucleotide phosphate in the cytosol. 3-oxoacyl-[acyl-carrier-protein] reductase (n-C12:0) (EC 2.3.1.86), encoded by WP_014805415.1 or WP_014805768.1 or WP_014805831.1 or WP_014816797.1 or WP_014818055.1 or WP_014818404.1.
- (R)-3-Hydroxydodecanoyl-[acyl-carrier protein] -> H2O + Trans-Dodec-2-enoyl-[acyl-carrier protein] in the cytosol. 3-hydroxyacyl-[acyl-carrier-protein] dehydratase (n-C12:0) (EC 4.2.1.59), no gene assigned.
- H+ + Nicotinamide adenine dinucleotide - reduced + Trans-Dodec-2-enoyl-[acyl-carrier protein] -> Dodecanoyl-ACP (n-C12:0ACP) + Nicotinamide adenine dinucleotide in the cytosol. Enoyl-[acyl-carrier-protein] reductase (NADH) (n-C12:0) (EC 2.3.1.-), encoded by WP_014817184.1.
- Dodecanoyl-ACP (n-C12:0ACP) + H+ + Malonyl-[acyl-carrier protein] -> 3-Oxotetradecanoyl-[acyl-carrier protein] + Acyl carrier protein + CO2 in the cytosol. 3-oxoacyl-[acyl-carrier-protein] synthase (n-C14:0) (EC 2.3.1.86), encoded by WP_014815225.1.
- 3-Oxotetradecanoyl-[acyl-carrier protein] + H+ + Nicotinamide adenine dinucleotide phosphate - reduced <-> (R)-3-Hydroxytetradecanoyl-[acyl-carrier protein] + Nicotinamide adenine dinucleotide phosphate in the cytosol. 3-oxoacyl-[acyl-carrier-protein] reductase (n-C14:0) (EC 2.3.1.86), encoded by WP_014805415.1 or WP_014805768.1 or WP_014805831.1 or WP_014816797.1 or WP_014818055.1 or WP_014818404.1.
- (R)-3-Hydroxytetradecanoyl-[acyl-carrier protein] -> H2O + Trans-Tetradec-2-enoyl-[acyl-carrier protein] in the cytosol. 3-hydroxyacyl-[acyl-carrier-protein] dehydratase (n-C14:0) (EC 4.2.1.59), no gene assigned.
- H+ + Nicotinamide adenine dinucleotide - reduced + Trans-Tetradec-2-enoyl-[acyl-carrier protein] -> Myristoyl-ACP (n-C14:0ACP) + Nicotinamide adenine dinucleotide in the cytosol. Enoyl-[acyl-carrier-protein] reductase (NADH) (n-C14:0) (EC 2.3.1.-), encoded by WP_014817184.1.
- H+ + Malonyl-[acyl-carrier protein] + Myristoyl-ACP (n-C14:0ACP) -> 3-Oxohexadecanoyl-[acyl-carrier protein] + Acyl carrier protein + CO2 in the cytosol. 3-oxoacyl-[acyl-carrier-protein] synthase (n-C16:0) (EC 2.3.1.86), encoded by WP_014815225.1.
- 3-Oxohexadecanoyl-[acyl-carrier protein] + H+ + Nicotinamide adenine dinucleotide phosphate - reduced <-> R-3-hydroxypalmitoyl-[acyl-carrier protein] + Nicotinamide adenine dinucleotide phosphate in the cytosol. 3-oxoacyl-[acyl-carrier-protein] reductase (n-C16:0) (EC 2.3.1.86), encoded by WP_014805415.1 or WP_014805768.1 or WP_014805831.1 or WP_014816797.1 or WP_014818055.1 or WP_014818404.1.
- R-3-hydroxypalmitoyl-[acyl-carrier protein] -> H2O + Trans-Hexadec-2-enoyl-[acyl-carrier protein] in the cytosol. 3-hydroxyacyl-[acyl-carrier-protein] dehydratase (n-C16:0) (EC 4.2.1.59), no gene assigned.
- H+ + Nicotinamide adenine dinucleotide - reduced + Trans-Hexadec-2-enoyl-[acyl-carrier protein] -> Nicotinamide adenine dinucleotide + Palmitoyl-ACP (n-C16:0ACP) in the cytosol. Enoyl-[acyl-carrier-protein] reductase (NADH) (n-C16:0) (EC 1.3.1.9), encoded by WP_014817184.1.
- H+ + Malonyl-[acyl-carrier protein] + Palmitoyl-ACP (n-C16:0ACP) -> 3-Oxooctadecanoyl-[acyl-carrier protein] + Acyl carrier protein + CO2 in the cytosol. 3-oxoacyl-[acyl-carrier-protein] synthase (n-C18:0) (EC 2.3.1.41), encoded by WP_014815225.1.
- 3-Oxooctadecanoyl-[acyl-carrier protein] + H+ + Nicotinamide adenine dinucleotide phosphate - reduced <-> (R)-3-Hydroxyoctadecanoyl-[acyl-carrier protein] + Nicotinamide adenine dinucleotide phosphate in the cytosol. 3-oxoacyl-[acyl-carrier-protein] reductase (n-C18:0) (EC 1.1.1.100), encoded by WP_014805415.1 or WP_014805768.1 or WP_014805831.1 or WP_014816797.1 or WP_014818055.1 or WP_014818404.1.
- (R)-3-Hydroxyoctadecanoyl-[acyl-carrier protein] -> H2O + Trans-octadec-2-enoyl-[acyl-carrier protein] in the cytosol. 3-hydroxyacyl-[acyl-carrier-protein] dehydratase (n-C18:0) (EC 4.2.1.61), no gene assigned.
- H+ + Nicotinamide adenine dinucleotide - reduced + Trans-octadec-2-enoyl-[acyl-carrier protein] -> Nicotinamide adenine dinucleotide + Octadecanoyl-ACP (n-C18:0ACP) in the cytosol. Enoyl-[acyl-carrier-protein] reductase (NADH) (n-C18:0) (EC 1.3.1.9), encoded by WP_014817184.1.
- Acyl carrier protein + ATP + Tetradecanoate (n-C14:0) -> AMP + Myristoyl-ACP (n-C14:0ACP) + Diphosphate in the cytosol. Acyl-[acyl-carrier-protein] synthetase (n-C14:0) (EC 6.2.1.20), encoded by WP_014814996.1.
- Acyl carrier protein + ATP + Tetradecenoate (n-C14:1) -> AMP + Diphosphate + Cis-tetradec-7-enoyl-[acyl-carrier protein] (n-C14:1) in the cytosol. Acyl-[acyl-carrier-protein] synthetase  (n-C14:1) (EC 6.2.1.20), encoded by WP_014814996.1.
- H+ + Malonyl-[acyl-carrier protein] + Cis-tetradec-7-enoyl-[acyl-carrier protein] (n-C14:1) -> 3-oxo-cis-palm-9-eoyl-[acyl-carrier protein] + Acyl carrier protein + CO2 in the cytosol. 3-oxoacyl-[acyl-carrier-protein] synthase (n-C16:1) (EC 2.3.1.41), encoded by WP_014815225.1.
- 3-oxo-cis-palm-9-eoyl-[acyl-carrier protein] + H+ + Nicotinamide adenine dinucleotide phosphate - reduced -> (R)-3-hydroxy-cis-palm-9-eoyl-[acyl-carrier protein] + Nicotinamide adenine dinucleotide phosphate in the cytosol. 3-oxoacyl-[acyl-carrier-protein] reductase (n-C16:1) (EC 1.1.1.100), encoded by WP_014805415.1 or WP_014805768.1 or WP_014805831.1 or WP_014816797.1 or WP_014818055.1 or WP_014818404.1.
- (R)-3-hydroxy-cis-palm-9-eoyl-[acyl-carrier protein] -> H2O + Trans-3-cis-9-palmitoleoyl-[acyl-carrier protein] in the cytosol. 3-hydroxyacyl-[acyl-carrier-protein] dehydratase (n-C16:1) (EC 4.2.1.61), no gene assigned.
- H+ + Nicotinamide adenine dinucleotide - reduced + Trans-3-cis-9-palmitoleoyl-[acyl-carrier protein] -> Cis-hexadec-9-enoyl-[acyl-carrier protein] (n-C16:1) + Nicotinamide adenine dinucleotide in the cytosol. Enoyl-[acyl-carrier-protein] reductase (NADH) (n-C16:1) (EC 1.3.1.9), encoded by WP_014817184.1.
- H+ + Cis-hexadec-9-enoyl-[acyl-carrier protein] (n-C16:1) + Malonyl-[acyl-carrier protein] -> 3-oxo-cis-vacc-11-enoyl-[acyl-carrier protein] + Acyl carrier protein + CO2 in the cytosol. 3-oxoacyl-[acyl-carrier-protein] synthase (n-C18:1) (EC 2.3.1.179), encoded by WP_014815225.1.
- 3-oxo-cis-vacc-11-enoyl-[acyl-carrier protein] + H+ + Nicotinamide adenine dinucleotide phosphate - reduced -> (R)-3-hydroxy-cis-vacc-11-enoyl-[acyl-carrier protein] + Nicotinamide adenine dinucleotide phosphate in the cytosol. 3-oxoacyl-[acyl-carrier-protein] reductase (n-C18:1) (EC 1.1.1.100), encoded by WP_014805415.1 or WP_014805768.1 or WP_014805831.1 or WP_014816797.1 or WP_014818055.1 or WP_014818404.1.
- (R)-3-hydroxy-cis-vacc-11-enoyl-[acyl-carrier protein] -> H2O + Trans-3-cis-11-vacceoyl-[acyl-carrier protein] in the cytosol. 3-hydroxyacyl-[acyl-carrier-protein] dehydratase (n-C18:1) (EC 4.2.1.61), no gene assigned.
- H+ + Nicotinamide adenine dinucleotide - reduced + Trans-3-cis-11-vacceoyl-[acyl-carrier protein] -> Nicotinamide adenine dinucleotide + Cis-octadec-11-enoyl-[acyl-carrier protein] (n-C18:1) in the cytosol. Enoyl-[acyl-carrier-protein] reductase (NADH) (n-C18:1) (EC 1.3.1.9), encoded by WP_014817184.1.
- Acyl carrier protein + ATP + Hexadecanoate (n-C16:0) -> AMP + Palmitoyl-ACP (n-C16:0ACP) + Diphosphate in the cytosol. Acyl-[acyl-carrier-protein] synthetase  (n-C16:0) (EC 6.2.1.20), encoded by WP_014814996.1.
- Acyl carrier protein + ATP + Hexadecenoate (n-C16:1) -> AMP + Cis-hexadec-9-enoyl-[acyl-carrier protein] (n-C16:1) + Diphosphate in the cytosol. Acyl-[acyl-carrier-protein] synthetase  (n-C16:1), encoded by WP_014814996.1.
- Acyl carrier protein + ATP + Octadecenoate (n-C18:1) -> AMP + Cis-octadec-11-enoyl-[acyl-carrier protein] (n-C18:1) + Diphosphate in the cytosol. Acyl-[acyl-carrier-protein] synthetase  (n-C18:1), encoded by WP_014814996.1.
- Acyl carrier protein + ATP + Octadecanoate (n-C18:0) -> AMP + Octadecanoyl-ACP (n-C18:0ACP) + Diphosphate in the cytosol. Acyl-[acyl-carrier-protein] synthetase  (n-C18:0) (EC 6.2.1.20), encoded by WP_014814996.1.
- Acyl carrier protein + ATP + Dodecanoate (n-C12:0) -> AMP + Dodecanoyl-ACP (n-C12:0ACP) + Diphosphate in the cytosol. Acyl-[acyl-carrier-protein] synthetase  (n-C12:0) (EC 6.2.1.), encoded by WP_014814996.1.
- Acyl carrier protein + ATP + Decanoate (n-C10:0) -> AMP + Decanoyl-ACP (n-C10:0ACP) + Diphosphate in the cytosol. Acyl-[acyl-carrier-protein] synthetase  (n-C10:0) (EC 6.2.1.20), encoded by WP_014814996.1.
- Acyl carrier protein + ATP + Octanoate (n-C8:0) -> AMP + Octanoyl-ACP (n-C8:0ACP) + Diphosphate in the cytosol. Acyl-[acyl-carrier-protein] synthetase  (n-C8:0) (EC 6.2.1.), encoded by WP_014814996.1.
- Trans-Dec-2-enoyl-[acyl-carrier protein] <-> Cis-dec-3-enoyl-[acyl-carrier protein] (n-C10:1) in the cytosol. Trans-2-decenoyl-ACP isomerase, no gene assigned.
- Cis-dec-3-enoyl-[acyl-carrier protein] (n-C10:1) + H+ + Malonyl-[acyl-carrier protein] -> 3-oxo-cis-dodec-5-enoyl-[acyl-carrier protein] + Acyl carrier protein + CO2 in the cytosol. 3-oxoacyl-[acyl-carrier-protein] synthase (n-C12:1) (EC 2.3.1.41), encoded by WP_014815225.1.
- 3-oxo-cis-dodec-5-enoyl-[acyl-carrier protein] + H+ + Nicotinamide adenine dinucleotide phosphate - reduced -> (R)-3-hydroxy-cis-dodec-5-enoyl-[acyl-carrier protein] + Nicotinamide adenine dinucleotide phosphate in the cytosol. 3-oxoacyl-[acyl-carrier-protein] reductase (n-C12:1) (EC 1.1.1.100), encoded by WP_014805415.1 or WP_014805768.1 or WP_014805831.1 or WP_014816797.1 or WP_014818055.1 or WP_014818404.1.
- (R)-3-hydroxy-cis-dodec-5-enoyl-[acyl-carrier protein] -> H2O + Trans-3-cis-5-dodecenoyl-[acyl-carrier protein] in the cytosol. 3-hydroxyacyl-[acyl-carrier-protein] dehydratase (n-C12:1) (EC 4.2.1.61), no gene assigned.
- H+ + Nicotinamide adenine dinucleotide - reduced + Trans-3-cis-5-dodecenoyl-[acyl-carrier protein] -> Cis-dodec-5-enoyl-[acyl-carrier protein] (n-C12:1) + Nicotinamide adenine dinucleotide in the cytosol. Enoyl-[acyl-carrier-protein] reductase (NADH) (n-C12:1) (EC 1.3.1.9), encoded by WP_014817184.1.
- Cis-dodec-5-enoyl-[acyl-carrier protein] (n-C12:1) + H+ + Malonyl-[acyl-carrier protein] -> 3-oxo-cis-myristol-7-eoyl-[acyl-carrier protein] + Acyl carrier protein + CO2 in the cytosol. 3-oxoacyl-[acyl-carrier-protein] synthase (n-C14:1) (EC 2.3.1.41), encoded by WP_014815225.1.
- 3-oxo-cis-myristol-7-eoyl-[acyl-carrier protein] + H+ + Nicotinamide adenine dinucleotide phosphate - reduced -> (R)-3-hydroxy-cis-myristol-7-eoyl-[acyl-carrier protein] + Nicotinamide adenine dinucleotide phosphate in the cytosol. 3-oxoacyl-[acyl-carrier-protein] reductase (n-C14:1) (EC 1.1.1.100), encoded by WP_014805415.1 or WP_014805768.1 or WP_014805831.1 or WP_014816797.1 or WP_014818055.1 or WP_014818404.1.
- (R)-3-hydroxy-cis-myristol-7-eoyl-[acyl-carrier protein] -> H2O + Trans-3-cis-7-myristoleoyl-[acyl-carrier protein] in the cytosol. 3-hydroxyacyl-[acyl-carrier-protein] dehydratase (n-C14:1) (EC 4.2.1.61), no gene assigned.
- H+ + Nicotinamide adenine dinucleotide - reduced + Trans-3-cis-7-myristoleoyl-[acyl-carrier protein] -> Nicotinamide adenine dinucleotide + Cis-tetradec-7-enoyl-[acyl-carrier protein] (n-C14:1) in the cytosol. Enoyl-[acyl-carrier-protein] reductase (NADH) (n-C14:1) (EC 1.3.1.9), encoded by WP_014817184.1.
- 2 D-Alanine + ATP <-> ADP + D-Alanyl-D-alanine + H+ + Phosphate in the cytosol. D-alanine-D-alanine ligase (reversible) (EC 6.3.2.4), encoded by WP_014815129.1.
- D-Alanyl-D-alanine + ATP + UDP-N-acetylmuramoyl-L-alanyl-D-gamma-glutamyl-meso-2,6-diaminopimelate -> ADP + H+ + Phosphate + UDP-N-acetylmuramoyl-L-alanyl-D-glutamyl-meso-2,6-diaminopimeloyl-D-alanyl-D-alanine in the cytosol. UDP-N-acetylmuramoyl-L-alanyl-D-glutamyl-meso-2,6-diaminopimeloyl-D-alanyl-D-alanine synthetase (EC 6.3.2.10), encoded by WP_014816392.1.
- Undecaprenyl phosphate + UDP-N-acetylmuramoyl-L-alanyl-D-glutamyl-meso-2,6-diaminopimeloyl-D-alanyl-D-alanine -> Undecaprenyl-diphospho-N-acetylmuramoyl-L-alanyl-D-glutamyl-meso-2,6-diaminopimeloyl-D-alanyl-D-alanine + UMP in the cytosol. Phospho-N-acetylmuramoyl-pentapeptide-transferase (meso-2,6-diaminopimelate) (EC 2.7.8.13), encoded by WP_014816391.1.
- UDP-N-acetyl-D-glucosamine + Undecaprenyl-diphospho-N-acetylmuramoyl-L-alanyl-D-glutamyl-meso-2,6-diaminopimeloyl-D-alanyl-D-alanine -> H+ + Undecaprenyl-diphospho-N-acetylmuramoyl-(N-acetylglucosamine)-L-ala-D-glu-meso-2,6-diaminopimeloyl-D-ala-D-ala + UDP in the cytosol. UDP-N-acetylglucosamine-N-acetylmuramyl-(pentapeptide)pyrophosphoryl-undecaprenol N-acetylglucosamine transferase (EC 2.4.1.227), encoded by WP_014816388.1.
- Undecaprenyl-diphospho-N-acetylmuramoyl-(N-acetylglucosamine)-L-ala-D-glu-meso-2,6-diaminopimeloyl-D-ala-D-ala [cytosol] <-> Undecaprenyl-diphospho-N-acetylmuramoyl-(N-acetylglucosamine)-L-ala-D-glu-meso-2,6-diaminopimeloyl-D-ala-D-ala [extracellular space]. PBP substrate translocator, encoded by WP_014815989.1.
- Two linked disacharide pentapeptide murein units (uncrosslinked, middle of chain) + Undecaprenyl-diphospho-N-acetylmuramoyl-(N-acetylglucosamine)-L-ala-D-glu-meso-2,6-diaminopimeloyl-D-ala-D-ala -> H+ + Three linked disacharide pentapeptide murein units (uncrosslinked, middle of chain) + Undecaprenyl diphosphate in the extracellular space. Murein polymerizing transglycosylase 2 (three linked units), encoded by WP_014817960.1.
- Three linked disacharide pentapeptide murein units (uncrosslinked, middle of chain) -> 2 D-Alanine + Three disacharide linked murein units (pentapeptide crosslinked tetrapeptide (A2pm->D-ala) tetrapeptide corsslinked tetrapeptide (A2pm->D-ala)) (middle of chain) in the extracellular space. Murein crosslinking transpeptidase 1A:(A2pm->D-ala) (periplasm), encoded by WP_014817960.1.
- H2O + Undecaprenyl diphosphate -> H+ + Phosphate + Undecaprenyl phosphate in the extracellular space. Undecaprenyl-diphosphatase (periplasm), encoded by WP_014813847.1.
- 2 Undecaprenyl-diphospho-N-acetylmuramoyl-(N-acetylglucosamine)-L-ala-D-glu-meso-2,6-diaminopimeloyl-D-ala-D-ala -> 2 H+ + Two linked disacharide pentapeptide murein units (uncrosslinked, middle of chain) + 2 Undecaprenyl diphosphate in the extracellular space. Murein polymerizing transglycosylase, encoded by WP_014817960.1.
- Two linked disacharide pentapeptide murein units (uncrosslinked, middle of chain) -> D-Alanine + Two disacharide linked murein units, pentapeptide crosslinked tetrapeptide (A2pm->D-ala) (middle of chain) in the extracellular space. Murein crosslinking transpeptidase 1A:(A2pm->D-ala) (periplasm), encoded by WP_014817960.1.
- Two linked disacharide pentapeptide murein units (uncrosslinked, middle of chain) -> D-Alanyl-D-alanine + Two disacharide linked murein units, pentapeptide corsslinked tripeptide (A2pm->A2pm) (middle of chain) in the extracellular space. Murein crosslinking transpeptidase 1B:(A2pm->A2pm) (periplasm), encoded by WP_014817960.1.
- Ethanolamine -> Acetaldehyde + Ammonium in the cytosol. Ethanolamine ammonia-lyase (EC 4.3.1.7), encoded by WP_014814353.1 and WP_041781748.1.
- ATP [cytosol] + Coenzyme A [cytosol] + Decanoate (n-C10:0) [periplasm] + H+ [periplasm] -> AMP [cytosol] + Decanoyl-CoA (n-C10:0CoA) [cytosol] + H+ [cytosol] + Diphosphate [cytosol]. Fatty-acid-CoA ligase (decanoate transport via vectoral Co-A coupling), encoded by WP_014805703.1 or WP_014805772.1 or WP_014813982.1 or WP_014817124.1 or WP_014817525.1 or WP_014817607.1 or WP_014817700.1 or WP_081495089.1.
- Decanoyl-CoA (n-C10:0CoA) + H2O -> Coenzyme A + Decanoate (n-C10:0) + H+ in the cytosol. Fatty-acid-CoA thioesterase (decanoate) (EC 3.1.2.2), encoded by WP_014818380.1.
- ATP [cytosol] + Coenzyme A [cytosol] + Dodecanoate (n-C12:0) [periplasm] + H+ [periplasm] -> AMP [cytosol] + Dodecanoyl-CoA (n-C12:0CoA) [cytosol] + H+ [cytosol] + Diphosphate [cytosol]. Fatty-acid-CoA ligase (dodecanoate transport via vectoral Co-A coupling), encoded by WP_014805703.1 or WP_014805772.1 or WP_014813982.1 or WP_014817124.1 or WP_014817525.1 or WP_014817607.1 or WP_014817700.1 or WP_081495089.1.
- Dodecanoyl-CoA (n-C12:0CoA) + H2O -> Coenzyme A + Dodecanoate (n-C12:0) + H+ in the cytosol. Fatty-acid-CoA thioesterase (dodecanoate) (EC 3.1.2.2), encoded by WP_014818380.1.
- ATP [cytosol] + Coenzyme A [cytosol] + H+ [periplasm] + Tetradecanoate (n-C14:0) [periplasm] -> AMP [cytosol] + H+ [cytosol] + Diphosphate [cytosol] + Tetradecanoyl-CoA (n-C14:0CoA) [cytosol]. Fatty-acid-CoA ligase (tetradecanoate transport via vectoral Co-A coupling), encoded by WP_014805703.1 or WP_014805772.1 or WP_014813982.1 or WP_014817124.1 or WP_014817525.1 or WP_014817607.1 or WP_014817700.1 or WP_081495089.1.
- H2O + Tetradecanoyl-CoA (n-C14:0CoA) -> Coenzyme A + H+ + Tetradecanoate (n-C14:0) in the cytosol. Fatty-acid-CoA thioesterase (tetradecanoate) (EC 3.1.2.2), encoded by WP_014815801.1 or WP_014818380.1.
- ATP [cytosol] + Coenzyme A [cytosol] + H+ [periplasm] + Tetradecenoate (n-C14:1) [periplasm] -> AMP [cytosol] + H+ [cytosol] + Diphosphate [cytosol] + Tetradecenoyl-CoA (n-C14:1CoA) [cytosol]. Fatty-acid-CoA ligase (tetradecenoate transport via vectoral Co-A coupling), encoded by WP_014805703.1 or WP_014805772.1 or WP_014813982.1 or WP_014817525.1 or WP_014817700.1 or WP_081495089.1.
- H2O + Tetradecenoyl-CoA (n-C14:1CoA) -> Coenzyme A + H+ + Tetradecenoate (n-C14:1) in the cytosol. Fatty-acid-CoA thioesterase (tetradecenoate), encoded by WP_014818380.1.
- ATP [cytosol] + Coenzyme A [cytosol] + H+ [periplasm] + Hexadecanoate (n-C16:0) [periplasm] -> AMP [cytosol] + H+ [cytosol] + Palmitoyl-CoA (n-C16:0CoA) [cytosol] + Diphosphate [cytosol]. Fatty-acid-CoA ligase (hexadecanoate transport via vectoral Co-A coupling), encoded by WP_014805703.1 or WP_014805772.1 or WP_014813982.1 or WP_014817124.1 or WP_014817525.1 or WP_014817607.1 or WP_014817700.1 or WP_081495089.1.
- H2O + Palmitoyl-CoA (n-C16:0CoA) -> Coenzyme A + H+ + Hexadecanoate (n-C16:0) in the cytosol. Fatty-acid-CoA thioesterase (hexadecanoate) (EC 3.1.2.22), encoded by WP_014815801.1 or WP_014818380.1.
- ATP [cytosol] + Coenzyme A [cytosol] + H+ [periplasm] + Hexadecenoate (n-C16:1) [periplasm] -> AMP [cytosol] + H+ [cytosol] + Hexadecenoyl-CoA (n-C16:1CoA) [cytosol] + Diphosphate [cytosol]. Fatty-acid-CoA ligase (hexadecenoate transport via vectoral Co-A coupling), encoded by WP_014805703.1 or WP_014805772.1 or WP_014813982.1 or WP_014817525.1 or WP_014817700.1 or WP_081495089.1.
- H2O + Hexadecenoyl-CoA (n-C16:1CoA) -> Coenzyme A + H+ + Hexadecenoate (n-C16:1) in the cytosol. Fatty-acid-CoA thioesterase (hexadecenoate), encoded by WP_014818380.1.
- ATP [cytosol] + Coenzyme A [cytosol] + H+ [periplasm] + Octadecanoate (n-C18:0) [periplasm] -> AMP [cytosol] + H+ [cytosol] + Diphosphate [cytosol] + Stearoyl-CoA (n-C18:0CoA) [cytosol]. Fatty-acid-CoA ligase (octadecanoate transport via vectoral Co-A coupling), encoded by WP_014805703.1 or WP_014805772.1 or WP_014813982.1 or WP_014817525.1 or WP_014817700.1 or WP_081495089.1.
- H2O + Stearoyl-CoA (n-C18:0CoA) -> Coenzyme A + H+ + Octadecanoate (n-C18:0) in the cytosol. Fatty-acid-CoA thioesterase (octadecanoate) (EC 3.1.2.2), encoded by WP_014815801.1 or WP_014818380.1.
- ATP [cytosol] + Coenzyme A [cytosol] + H+ [periplasm] + Octadecenoate (n-C18:1) [periplasm] -> AMP [cytosol] + H+ [cytosol] + Octadecenoyl-CoA (n-C18:1CoA) [cytosol] + Diphosphate [cytosol]. Fatty-acid-CoA ligase (octadecenoate transport via vectoral Co-A coupling), encoded by WP_014805703.1 or WP_014805772.1 or WP_014813982.1 or WP_014817525.1 or WP_014817700.1 or WP_081495089.1.
- H2O + Octadecenoyl-CoA (n-C18:1CoA) -> Coenzyme A + H+ + Octadecenoate (n-C18:1) in the cytosol. Fatty-acid-CoA thioesterase (octadecenoate), encoded by WP_014818380.1.
- ATP [cytosol] + Coenzyme A [cytosol] + H+ [periplasm] + Hexanoate (n-C6:0) [periplasm] -> AMP [cytosol] + H+ [cytosol] + Hexanoyl-CoA (n-C6:0CoA) [cytosol] + Diphosphate [cytosol]. Fatty-acid-CoA ligase (hexanoate transport via vectoral Co-A coupling), encoded by WP_014805703.1 or WP_014805772.1 or WP_014813982.1 or WP_014817124.1 or WP_014817525.1 or WP_014817607.1 or WP_014817700.1 or WP_081495089.1.
- H2O + Hexanoyl-CoA (n-C6:0CoA) -> Coenzyme A + H+ + Hexanoate (n-C6:0) in the cytosol. Fatty-acid-CoA thioesterase (hexanoate), encoded by WP_014818380.1.
- ATP [cytosol] + Coenzyme A [cytosol] + H+ [periplasm] + Octanoate (n-C8:0) [periplasm] -> AMP [cytosol] + H+ [cytosol] + Octanoyl-CoA (n-C8:0CoA) [cytosol] + Diphosphate [cytosol]. Fatty-acid-CoA ligase (octanoate transport via vectoral Co-A coupling), encoded by WP_014805703.1 or WP_014805772.1 or WP_014813982.1 or WP_014817124.1 or WP_014817525.1 or WP_014817607.1 or WP_014817700.1 or WP_081495089.1.
- H2O + Octanoyl-CoA (n-C8:0CoA) -> Coenzyme A + H+ + Octanoate (n-C8:0) in the cytosol. Fatty-acid-CoA thioesterase (octanoate), encoded by WP_014818380.1.
- Acetyl-CoA + D-Glucosamine 1-phosphate -> N-Acetyl-D-glucosamine 1-phosphate + Coenzyme A + H+ in the cytosol. Glucosamine-1-phosphate N-acetyltransferase (EC 2.3.1.157), encoded by WP_014817369.1.
- N-Acetyl-D-glucosamine 1-phosphate + H+ + UTP -> Diphosphate + UDP-N-acetyl-D-glucosamine in the cytosol. UDP-N-acetylglucosamine diphosphorylase (EC 2.7.7.23), encoded by WP_014817369.1.
- Phosphoenolpyruvate + UDP-N-acetyl-D-glucosamine -> Phosphate + UDP-N-acetyl-3-O-(1-carboxyvinyl)-D-glucosamine in the cytosol. UDP-N-acetylglucosamine 1-carboxyvinyltransferase (EC 2.5.1.7), encoded by WP_041782110.1.
- H+ + Nicotinamide adenine dinucleotide phosphate - reduced + UDP-N-acetyl-3-O-(1-carboxyvinyl)-D-glucosamine -> Nicotinamide adenine dinucleotide phosphate + UDP-N-acetylmuramate in the cytosol. UDP-N-acetylenolpyruvoylglucosamine reductase (EC 1.3.1.98), encoded by WP_041781718.1.
- L-Alanine + ATP + UDP-N-acetylmuramate -> ADP + H+ + Phosphate + UDP-N-acetylmuramoyl-L-alanine in the cytosol. UDP-N-acetylmuramoyl-L-alanine synthetase (EC 6.3.2.8), encoded by WP_014816387.1.
- ATP + D-Glutamate + UDP-N-acetylmuramoyl-L-alanine -> ADP + H+ + Phosphate + UDP-N-acetylmuramoyl-L-alanyl-D-glutamate in the cytosol. UDP-N-acetylmuramoyl-L-alanyl-D-glutamate synthetase (EC 6.3.2.9), encoded by WP_041782006.1.
- Meso-2,6-Diaminoheptanedioate + ATP + UDP-N-acetylmuramoyl-L-alanyl-D-glutamate -> ADP + H+ + Phosphate + UDP-N-acetylmuramoyl-L-alanyl-D-gamma-glutamyl-meso-2,6-diaminopimelate in the cytosol. UDP-N-acetylmuramoyl-L-alanyl-D-glutamyl-meso-2,6-diaminopimelate synthetase (EC 6.3.2.13), encoded by WP_014818014.1 or WP_041782008.1.
- CTP + D-Glucose 1-phosphate + H+ <-> Diphosphate + CDP-glucose in the cytosol. Alpha-D-glucose cytidylyltransferase (EC 2.7.7.33), no gene assigned.
- CDP-glucose -> H2O + CDP-4-dehydro-6-deoxy-D-glucose in the cytosol. CDP glucose 4 6 dehydratase (EC 4.2.1.45), no gene assigned.
- H+ + Nicotinamide adenine dinucleotide - reduced + CDP-4-dehydro-6-deoxy-D-glucose -> H2O + Nicotinamide adenine dinucleotide + CDP-4-dehydro-3-6-dideoxy-D-glucose in the cytosol. CDP 4 dehydro 6 deoxyglucose reductase, no gene assigned.
- H+ + Nicotinamide adenine dinucleotide - reduced + CDP-4-dehydro-3-6-dideoxy-D-glucose -> Nicotinamide adenine dinucleotide + CDP-abequose in the cytosol. CDP abequose synthase, no gene assigned.
- CDP-abequose + Undecaprenyl diphosphate galactose-rhamnose-mannose -> CDP + H+ + Undecaprenyl diphosphate galactose-rhamnose-mannose-abequose in the cytosol. Abequosyl transferase, no gene assigned.
- Acetyl-CoA + Undecaprenyl diphosphate galactose-rhamnose-mannose-abequose -> Coenzyme A + Undecaprenyl diphosphate galactose-rhamnose-mannose-abequose-acetyl in the cytosol. O-antigen Acetyl-Transferase, no gene assigned.
- DTTP + D-Glucose 1-phosphate + H+ -> DTDPglucose + Diphosphate in the cytosol. Glucose-1-phosphate thymidylyltransferase (EC 2.7.7.24), encoded by WP_014814597.1.
- DTDPglucose -> DTDP-4-dehydro-6-deoxy-D-glucose + H2O in the cytosol. DTDPglucose 4,6-dehydratase (EC 4.2.1.46), encoded by WP_014813599.1 or WP_014814287.1 or WP_014816873.1 or WP_014818124.1 or WP_014818205.1.
- DTDP-4-dehydro-6-deoxy-D-glucose -> DTDP-4-dehydro-6-deoxy-L-mannose in the cytosol. DTDP-4-dehydrorhamnose 3,5-epimerase (EC 5.1.3.13), encoded by WP_014814286.1.
- DTDP-4-dehydro-6-deoxy-L-mannose + H+ + Nicotinamide adenine dinucleotide phosphate - reduced -> DTDP-L-rhamnose + Nicotinamide adenine dinucleotide phosphate in the cytosol. DTDP-4-dehydrorhamnose reductase (EC 1.1.1.133), encoded by WP_041781779.1 or WP_051053441.1.
- DTDP-L-rhamnose + Undecaprenyl diphosphate galactose -> DTDP + H+ + Undecaprenyl diphosphate galactose-rhamnose in the cytosol. Rhamnosyl transferase, no gene assigned.
- GDP-D-mannose + Undecaprenyl diphosphate galactose-rhamnose -> GDP + H+ + Undecaprenyl diphosphate galactose-rhamnose-mannose in the cytosol. Mannosyl transferase, no gene assigned.
- D-Glucose 1-phosphate + H+ + UTP -> Diphosphate + UDPglucose in the cytosol. UTP-glucose-1-phosphate uridylyltransferase (irreversible) (EC 2.7.7.9), encoded by WP_014817412.1.
- H2O + 2 Nicotinamide adenine dinucleotide + UDPglucose -> 3 H+ + 2 Nicotinamide adenine dinucleotide - reduced + UDP-D-glucuronate in the cytosol. UDPglucose 6-dehydrogenase (EC 1.1.1.22), encoded by WP_014813697.1 or WP_014817331.1.
- D-Fructose 6-phosphate + L-Glutamine -> D-Glucosamine 6-phosphate + L-Glutamate in the cytosol. Glutamine-fructose-6-phosphate transaminase (EC 2.6.1.16), encoded by WP_014814372.1 or WP_014817780.1 or WP_014817796.1.
- D-Glucosamine 1-phosphate <-> D-Glucosamine 6-phosphate in the cytosol. Phosphoglucosamine mutase (EC 5.4.2.10), no gene assigned.
- D-Glutamate <-> L-Glutamate in the cytosol. Glutamate racemase (EC 5.1.1.3), encoded by WP_014816939.1.
- H2O + 1D-myo-Inositol 1-phosphate -> Myo-Inositol + Phosphate in the cytosol. Myo-inositol 1-phosphatase (EC 3.1.3.25), encoded by WP_014815422.1 or WP_014815784.1.
- H2O + Undecaprenyl diphosphate -> H+ + Phosphate + Undecaprenyl phosphate in the cytosol. Undecaprenyl-diphosphatase, encoded by WP_014813847.1 or WP_014815501.1 or WP_014816362.1.
- 2 H+ + Undecaprenyl phosphate + UDPgalactose -> UMP + Undecaprenyl diphosphate galactose in the cytosol. Undecaprenol-phosphate galactosephosphotransferase, no gene assigned.
- GDP-D-mannose + H2O -> GMP + 2 H+ + D-Mannose 1-phosphate in the cytosol. GDP-mannose phyrophosphatase (EC 3.6.1.21), no gene assigned.
- GDP + H+ + D-Mannose 1-phosphate -> GDP-D-mannose + Phosphate in the cytosol. Mannose-1-phosphate guanylyltransferase (GDP) (EC 2.7.7.22), encoded by WP_014814621.1.

Genes: WP_014805415.1, WP_014805768.1, WP_014805831.1, WP_014816797.1, WP_014818055.1, WP_014818404.1, WP_014815225.1, WP_014814996.1, WP_014815129.1, WP_014817184.1, WP_014814353.1, WP_041781748.1, WP_014818380.1, WP_014815801.1, WP_014805703.1, WP_014805772.1, WP_014813982.1, WP_014817124.1, WP_014817525.1, WP_014817607.1, WP_014817700.1, WP_081495089.1, WP_014817369.1, WP_014814597.1, WP_014817412.1, WP_014814372.1, WP_014817780.1, WP_014817796.1, WP_014816939.1, WP_014814621.1, WP_014817960.1, WP_014815422.1, WP_014815784.1, WP_014816391.1, WP_014814286.1, WP_041781779.1, WP_051053441.1, WP_014813599.1, WP_014814287.1, WP_014816873.1, WP_014818124.1, WP_014818205.1, WP_014818014.1, WP_041782008.1, WP_014815989.1, WP_041782110.1, WP_014816388.1, WP_041782006.1, WP_014816387.1, WP_041781718.1, WP_014813847.1, WP_014815501.1, WP_014816362.1, WP_014813697.1, WP_014817331.1, WP_014816392.1

Subsystem: Cell Envelope Biosynthesis